Pathway: Fatty acid biosynthesis - Aggregatibacter sp. oral taxon 513
KEGG pathway agj00061
Organism: Aggregatibacter sp. oral taxon 513 (Prokaryotes > Bacteria > other Gammaproteobacteria > Aggregatibacter)
Projected from a reference pathway through KEGG orthologs, so not all of it need apply to this organism.
Class: Metabolism > Lipid metabolism

## Fatty acid biosynthesis, elongation (module M00083, complete in this genome)
(1) Acetyl-[acyl-carrier protein] + Malonyl-[acyl-carrier protein] => Acetoacetyl-[acp]. Acetyl-[acyl-carrier protein] + Malonyl-[acyl-carrier protein] <=> Acetoacetyl-[acp] + CO2 + Acyl-carrier protein (R04355, EC 2.3.1.179, 2.3.1.41). Catalysed by 3-oxoacyl-[acyl-carrier-protein] synthase I: J5A60_00995, J5A60_00970, fabB (J5A60_02720); 3-oxoacyl-[acyl-carrier-protein] synthase II: J5A60_00985.
(2) Acetoacetyl-[acp] <=> (3R)-3-Hydroxybutanoyl-[acyl-carrier protein]. (3R)-3-Hydroxybutanoyl-[acyl-carrier protein] + NADP+ <=> Acetoacetyl-[acp] + NADPH + H+ (R04533, EC 1.1.1.100). Catalysed by 3-oxoacyl-[acyl-carrier protein] reductase: fabG (J5A60_00980), fabG (J5A60_01665).
(3) (3R)-3-Hydroxybutanoyl-[acyl-carrier protein] <=> But-2-enoyl-[acyl-carrier protein]. (3R)-3-Hydroxybutanoyl-[acyl-carrier protein] <=> But-2-enoyl-[acyl-carrier protein] + H2O (R04428, EC 4.2.1.59). Catalysed by 3-hydroxyacyl-[acyl-carrier protein] dehydratase / trans-2-decenoyl-[acyl-carrier protein] isomerase: fabA (J5A60_05020); 3-hydroxyacyl-[acyl-carrier-protein] dehydratase: fabZ (J5A60_01500).
(4) But-2-enoyl-[acyl-carrier protein] <=> Butyryl-[acp]. Butyryl-[acp] + NAD+ <=> But-2-enoyl-[acyl-carrier protein] + NADH + H+ (R04429, EC 1.3.1.9). Catalysed by enoyl-[acyl-carrier protein] reductase I: J5A60_06175, J5A60_06205. Alternatively: Butyryl-[acp] + NADP+ <=> But-2-enoyl-[acyl-carrier protein] + NADPH + H+ (R04430, EC 1.3.1.10). Catalysed by enoyl-[acyl-carrier protein] reductase I: J5A60_06175, J5A60_06205.
(5) Butyryl-[acp] + Malonyl-[acyl-carrier protein] => 3-Oxohexanoyl-[acp]. Butyryl-[acp] + Malonyl-[acyl-carrier protein] <=> 3-Oxohexanoyl-[acp] + CO2 + Acyl-carrier protein (R04952, EC 2.3.1.179, 2.3.1.41). Catalysed by 3-oxoacyl-[acyl-carrier-protein] synthase I: J5A60_00995, J5A60_00970, fabB; 3-oxoacyl-[acyl-carrier-protein] synthase II: J5A60_00985.
(6) 3-Oxohexanoyl-[acp] <=> (3R)-3-Hydroxyhexanoyl-[acyl-carrier protein]. (3R)-3-Hydroxyhexanoyl-[acyl-carrier protein] + NADP+ <=> 3-Oxohexanoyl-[acp] + NADPH + H+ (R04953, EC 1.1.1.100). Catalysed by 3-oxoacyl-[acyl-carrier protein] reductase: fabG.
(7) (3R)-3-Hydroxyhexanoyl-[acyl-carrier protein] <=> trans-Hex-2-enoyl-[acp]. (3R)-3-Hydroxyhexanoyl-[acyl-carrier protein] <=> trans-Hex-2-enoyl-[acp] + H2O (R04954, EC 4.2.1.59). Catalysed by 3-hydroxyacyl-[acyl-carrier protein] dehydratase / trans-2-decenoyl-[acyl-carrier protein] isomerase: fabA; 3-hydroxyacyl-[acyl-carrier-protein] dehydratase: fabZ.
(8) trans-Hex-2-enoyl-[acp] <=> Hexanoyl-[acp]. Hexanoyl-[acp] + NAD+ <=> trans-Hex-2-enoyl-[acp] + NADH + H+ (R04955, EC 1.3.1.9). Catalysed by enoyl-[acyl-carrier protein] reductase I: J5A60_06175, J5A60_06205. Alternatively: Hexanoyl-[acp] + NADP+ <=> trans-Hex-2-enoyl-[acp] + NADPH + H+ (R04956, EC 1.3.1.10). Catalysed by enoyl-[acyl-carrier protein] reductase I: J5A60_06175, J5A60_06205.
(9) Hexanoyl-[acp] + Malonyl-[acyl-carrier protein] => 3-Oxooctanoyl-[acp]. Hexanoyl-[acp] + Malonyl-[acyl-carrier protein] <=> 3-Oxooctanoyl-[acp] + CO2 + Acyl-carrier protein (R04957, EC 2.3.1.179, 2.3.1.41). Catalysed by 3-oxoacyl-[acyl-carrier-protein] synthase I: J5A60_00995, J5A60_00970, fabB; 3-oxoacyl-[acyl-carrier-protein] synthase II: J5A60_00985.
(10) 3-Oxooctanoyl-[acp] <=> (3R)-3-Hydroxyoctanoyl-[acyl-carrier protein]. (3R)-3-Hydroxyoctanoyl-[acyl-carrier protein] + NADP+ <=> 3-Oxooctanoyl-[acp] + NADPH + H+ (R04536, EC 1.1.1.100). Catalysed by 3-oxoacyl-[acyl-carrier protein] reductase: fabG.
(11) (3R)-3-Hydroxyoctanoyl-[acyl-carrier protein] <=> trans-Oct-2-enoyl-[acp]. (3R)-3-Hydroxyoctanoyl-[acyl-carrier protein] <=> trans-Oct-2-enoyl-[acp] + H2O (R04537, EC 4.2.1.59). Catalysed by 3-hydroxyacyl-[acyl-carrier protein] dehydratase / trans-2-decenoyl-[acyl-carrier protein] isomerase: fabA; 3-hydroxyacyl-[acyl-carrier-protein] dehydratase: fabZ.
(12) trans-Oct-2-enoyl-[acp] <=> Octanoyl-[acp]. Octanoyl-[acp] + NAD+ <=> trans-Oct-2-enoyl-[acp] + NADH + H+ (R04958, EC 1.3.1.9). Catalysed by enoyl-[acyl-carrier protein] reductase I: J5A60_06175, J5A60_06205. Alternatively: Octanoyl-[acp] + NADP+ <=> trans-Oct-2-enoyl-[acp] + NADPH + H+ (R04959, EC 1.3.1.10). Catalysed by enoyl-[acyl-carrier protein] reductase I: J5A60_06175, J5A60_06205.
(13) Octanoyl-[acp] + Malonyl-[acyl-carrier protein] => 3-Oxodecanoyl-[acp]. Octanoyl-[acp] + Malonyl-[acyl-carrier protein] <=> 3-Oxodecanoyl-[acp] + CO2 + Acyl-carrier protein (R04960, EC 2.3.1.179, 2.3.1.41). Catalysed by 3-oxoacyl-[acyl-carrier-protein] synthase I: J5A60_00995, J5A60_00970, fabB; 3-oxoacyl-[acyl-carrier-protein] synthase II: J5A60_00985.
(14) 3-Oxodecanoyl-[acp] <=> (3R)-3-Hydroxydecanoyl-[acyl-carrier protein]. (3R)-3-Hydroxydecanoyl-[acyl-carrier protein] + NADP+ <=> 3-Oxodecanoyl-[acp] + NADPH (R04534, EC 1.1.1.100). Catalysed by 3-oxoacyl-[acyl-carrier protein] reductase: fabG.
(15) (3R)-3-Hydroxydecanoyl-[acyl-carrier protein] <=> trans-Dec-2-enoyl-[acp]. (3R)-3-Hydroxydecanoyl-[acyl-carrier protein] <=> trans-Dec-2-enoyl-[acp] + H2O (R04535, EC 4.2.1.59). Catalysed by 3-hydroxyacyl-[acyl-carrier protein] dehydratase / trans-2-decenoyl-[acyl-carrier protein] isomerase: fabA; 3-hydroxyacyl-[acyl-carrier-protein] dehydratase: fabZ.
(16) trans-Dec-2-enoyl-[acp] <=> Decanoyl-[acp]. Decanoyl-[acp] + NAD+ <=> trans-Dec-2-enoyl-[acp] + NADH + H+ (R04961, EC 1.3.1.9). Catalysed by enoyl-[acyl-carrier protein] reductase I: J5A60_06175, J5A60_06205. Alternatively: Decanoyl-[acp] + NADP+ <=> trans-Dec-2-enoyl-[acp] + NADPH + H+ (R04962, EC 1.3.1.10). Catalysed by enoyl-[acyl-carrier protein] reductase I: J5A60_06175, J5A60_06205.
(17) Decanoyl-[acp] + Malonyl-[acyl-carrier protein] => 3-Oxododecanoyl-[acp]. Decanoyl-[acp] + Malonyl-[acyl-carrier protein] <=> 3-Oxododecanoyl-[acp] + CO2 + Acyl-carrier protein (R04963, EC 2.3.1.179, 2.3.1.41). Catalysed by 3-oxoacyl-[acyl-carrier-protein] synthase I: J5A60_00995, J5A60_00970, fabB; 3-oxoacyl-[acyl-carrier-protein] synthase II: J5A60_00985.
(18) 3-Oxododecanoyl-[acp] <=> (3R)-3-Hydroxydodecanoyl-[acyl-carrier protein]. (3R)-3-Hydroxydodecanoyl-[acyl-carrier protein] + NADP+ <=> 3-Oxododecanoyl-[acp] + NADPH + H+ (R04964, EC 1.1.1.100). Catalysed by 3-oxoacyl-[acyl-carrier protein] reductase: fabG.
(19) (3R)-3-Hydroxydodecanoyl-[acyl-carrier protein] <=> trans-Dodec-2-enoyl-[acp]. (3R)-3-Hydroxydodecanoyl-[acyl-carrier protein] <=> trans-Dodec-2-enoyl-[acp] + H2O (R04965, EC 4.2.1.59). Catalysed by 3-hydroxyacyl-[acyl-carrier protein] dehydratase / trans-2-decenoyl-[acyl-carrier protein] isomerase: fabA; 3-hydroxyacyl-[acyl-carrier-protein] dehydratase: fabZ.
(20) trans-Dodec-2-enoyl-[acp] <=> Dodecanoyl-[acyl-carrier protein]. Dodecanoyl-[acyl-carrier protein] + NAD+ <=> trans-Dodec-2-enoyl-[acp] + NADH + H+ (R04724, EC 1.3.1.9). Catalysed by enoyl-[acyl-carrier protein] reductase I: J5A60_06175, J5A60_06205. Alternatively: Dodecanoyl-[acyl-carrier protein] + NADP+ <=> trans-Dodec-2-enoyl-[acp] + NADPH + H+ (R04725, EC 1.3.1.10). Catalysed by enoyl-[acyl-carrier protein] reductase I: J5A60_06175, J5A60_06205.
(21) Dodecanoyl-[acyl-carrier protein] + Malonyl-[acyl-carrier protein] => 3-Oxotetradecanoyl-[acp]. Dodecanoyl-[acyl-carrier protein] + Malonyl-[acyl-carrier protein] <=> 3-Oxotetradecanoyl-[acp] + CO2 + Acyl-carrier protein (R04726, EC 2.3.1.179, 2.3.1.41). Catalysed by 3-oxoacyl-[acyl-carrier-protein] synthase I: J5A60_00995, J5A60_00970, fabB; 3-oxoacyl-[acyl-carrier-protein] synthase II: J5A60_00985.
(22) 3-Oxotetradecanoyl-[acp] <=> (3R)-3-Hydroxytetradecanoyl-[acyl-carrier protein]. (3R)-3-Hydroxytetradecanoyl-[acyl-carrier protein] + NADP+ <=> 3-Oxotetradecanoyl-[acp] + NADPH + H+ (R04566, EC 1.1.1.100). Catalysed by 3-oxoacyl-[acyl-carrier protein] reductase: fabG.
(23) (3R)-3-Hydroxytetradecanoyl-[acyl-carrier protein] <=> trans-Tetradec-2-enoyl-[acp]. (3R)-3-Hydroxytetradecanoyl-[acyl-carrier protein] <=> trans-Tetradec-2-enoyl-[acp] + H2O (R04568, EC 4.2.1.59). Catalysed by 3-hydroxyacyl-[acyl-carrier protein] dehydratase / trans-2-decenoyl-[acyl-carrier protein] isomerase: fabA; 3-hydroxyacyl-[acyl-carrier-protein] dehydratase: fabZ.
(24) trans-Tetradec-2-enoyl-[acp] <=> Tetradecanoyl-[acp]. Tetradecanoyl-[acp] + NAD+ <=> trans-Tetradec-2-enoyl-[acp] + NADH + H+ (R04966, EC 1.3.1.9). Catalysed by enoyl-[acyl-carrier protein] reductase I: J5A60_06175, J5A60_06205. Alternatively: Tetradecanoyl-[acp] + NADP+ <=> trans-Tetradec-2-enoyl-[acp] + NADPH + H+ (R04967, EC 1.3.1.10). Catalysed by enoyl-[acyl-carrier protein] reductase I: J5A60_06175, J5A60_06205.
(25) Tetradecanoyl-[acp] + Malonyl-[acyl-carrier protein] => 3-Oxohexadecanoyl-[acp]. Tetradecanoyl-[acp] + Malonyl-[acyl-carrier protein] <=> 3-Oxohexadecanoyl-[acp] + CO2 + Acyl-carrier protein (R04968, EC 2.3.1.179, 2.3.1.41). Catalysed by 3-oxoacyl-[acyl-carrier-protein] synthase I: J5A60_00995, J5A60_00970, fabB; 3-oxoacyl-[acyl-carrier-protein] synthase II: J5A60_00985.
(26) 3-Oxohexadecanoyl-[acp] <=> (3R)-3-Hydroxypalmitoyl-[acyl-carrier protein]. (3R)-3-Hydroxypalmitoyl-[acyl-carrier protein] + NADP+ <=> 3-Oxohexadecanoyl-[acp] + NADPH + H+ (R04543, EC 1.1.1.100). Catalysed by 3-oxoacyl-[acyl-carrier protein] reductase: fabG.
(27) (3R)-3-Hydroxypalmitoyl-[acyl-carrier protein] <=> trans-Hexadec-2-enoyl-[acp]. (3R)-3-Hydroxypalmitoyl-[acyl-carrier protein] <=> trans-Hexadec-2-enoyl-[acp] + H2O (R04544, EC 4.2.1.59). Catalysed by 3-hydroxyacyl-[acyl-carrier protein] dehydratase / trans-2-decenoyl-[acyl-carrier protein] isomerase: fabA; 3-hydroxyacyl-[acyl-carrier-protein] dehydratase: fabZ.
(28) trans-Hexadec-2-enoyl-[acp] <=> Hexadecanoyl-[acp]. Hexadecanoyl-[acp] + NAD+ <=> trans-Hexadec-2-enoyl-[acp] + NADH + H+ (R04969, EC 1.3.1.9). Catalysed by enoyl-[acyl-carrier protein] reductase I: J5A60_06175, J5A60_06205. Alternatively: Hexadecanoyl-[acp] + NADP+ <=> trans-Hexadec-2-enoyl-[acp] + NADPH + H+ (R04970, EC 1.3.1.10). Catalysed by enoyl-[acyl-carrier protein] reductase I: J5A60_06175, J5A60_06205.

## Fatty acid biosynthesis, initiation (module M00082, complete in this genome)
(1) Acetyl-CoA <=> Malonyl-CoA. ATP + Acetyl-CoA + HCO3- <=> ADP + Orthophosphate + Malonyl-CoA (R00742, EC 6.4.1.2). Catalysed by acetyl-CoA carboxylase, biotin carboxylase subunit: accC (J5A60_01890); acetyl-CoA carboxylase carboxyl transferase subunit alpha: accA (J5A60_05770); acetyl-CoA carboxylase carboxyl transferase subunit beta: accD (J5A60_04360); acetyl-CoA carboxylase biotin carboxyl carrier protein: J5A60_01885.
(2) Malonyl-CoA => Malonyl-[acyl-carrier protein]. Malonyl-CoA + Acyl-carrier protein <=> CoA + Malonyl-[acyl-carrier protein] (R01626, EC 2.3.1.39). Catalysed by [acyl-carrier-protein] S-malonyltransferase: fabD (J5A60_01660).
(3) From the substrate of step 1: Acetyl-CoA => Acetyl-[acyl-carrier protein]. Reaction R01624. No gene is listed for this step.
(4) Acetyl-[acyl-carrier protein] + Malonyl-[acyl-carrier protein] => Acetoacetyl-[acp]. Reaction R04355 (J5A60_00995, J5A60_00970, fabB, J5A60_00985), as in step 1 of module M00083.
- Alternative to steps 3-4: Acetyl-CoA + Malonyl-[acyl-carrier protein] => Acetoacetyl-[acp]. Acetyl-CoA + Malonyl-[acyl-carrier protein] <=> Acetoacetyl-[acp] + CoA + CO2 (R10707, EC 2.3.1.180). Catalysed by 3-oxoacyl-[acyl-carrier-protein] synthase III: J5A60_01025, J5A60_01655.

## Further reactions
- Hexadecanoic acid => Palmitoyl-CoA. ATP + Hexadecanoic acid + CoA <=> AMP + Palmitoyl-CoA + Diphosphate (R01280, EC 6.2.1.3). Catalysed by long-chain-fatty-acid---CoA ligase: J5A60_01760, fadD (J5A60_03725).
- Acyl-[acyl-carrier protein] + Malonyl-[acyl-carrier protein] => 3-Oxoacyl-[acyl-carrier protein]. Acyl-[acyl-carrier protein] + Malonyl-[acyl-carrier protein] <=> 3-Oxoacyl-[acyl-carrier protein] + CO2 + Acyl-carrier protein (R02768, EC 2.3.1.179, 2.3.1.41). Catalysed by 3-oxoacyl-[acyl-carrier-protein] synthase I: J5A60_00995, J5A60_00970, fabB; 3-oxoacyl-[acyl-carrier-protein] synthase II: J5A60_00985.
- 3-Oxoacyl-[acyl-carrier protein] <=> (3R)-3-Hydroxyacyl-[acyl-carrier protein]. (3R)-3-Hydroxyacyl-[acyl-carrier protein] + NADP+ <=> 3-Oxoacyl-[acyl-carrier protein] + NADPH + H+ (R02767, EC 1.1.1.100). Catalysed by 3-oxoacyl-[acyl-carrier protein] reductase: fabG.
- (3R)-3-Hydroxyacyl-[acyl-carrier protein] <=> trans-2,3-Dehydroacyl-[acyl-carrier protein]. (3R)-3-Hydroxyacyl-[acyl-carrier protein] <=> trans-2,3-Dehydroacyl-[acyl-carrier protein] + H2O (R10208, EC 4.2.1.59). Catalysed by 3-hydroxyacyl-[acyl-carrier protein] dehydratase / trans-2-decenoyl-[acyl-carrier protein] isomerase: fabA; 3-hydroxyacyl-[acyl-carrier-protein] dehydratase: fabZ.
- trans-2,3-Dehydroacyl-[acyl-carrier protein] <=> Acyl-[acyl-carrier protein]. Acyl-[acyl-carrier protein] + NAD+ <=> trans-2,3-Dehydroacyl-[acyl-carrier protein] + NADH + H+ (R01403, EC 1.3.1.9). Catalysed by enoyl-[acyl-carrier protein] reductase I: J5A60_06175, J5A60_06205.
- trans-2,3-Dehydroacyl-[acyl-carrier protein] <=> Acyl-[acyl-carrier protein]. Acyl-[acyl-carrier protein] + NADP+ <=> trans-2,3-Dehydroacyl-[acyl-carrier protein] + NADPH + H+ (R01404, EC 1.3.1.10). Catalysed by enoyl-[acyl-carrier protein] reductase I: J5A60_06175, J5A60_06205.
- Hexadecanoyl-[acp] + Malonyl-[acyl-carrier protein] => 3-Oxostearoyl-[acp]. Hexadecanoyl-[acp] + Malonyl-[acyl-carrier protein] <=> 3-Oxostearoyl-[acp] + Acyl-carrier protein + CO2 (R07762, EC 2.3.1.179, 2.3.1.41). Catalysed by 3-oxoacyl-[acyl-carrier-protein] synthase I: J5A60_00995, J5A60_00970, fabB; 3-oxoacyl-[acyl-carrier-protein] synthase II: J5A60_00985.
- 3-Oxostearoyl-[acp] <=> (3R)-3-Hydroxyoctadecanoyl-[acyl-carrier protein]. 3-Oxostearoyl-[acp] + NADPH + H+ <=> (3R)-3-Hydroxyoctadecanoyl-[acyl-carrier protein] + NADP+ (R07763, EC 1.1.1.100). Catalysed by 3-oxoacyl-[acyl-carrier protein] reductase: fabG.
- (3R)-3-Hydroxyoctadecanoyl-[acyl-carrier protein] <=> (2E)-Octadecenoyl-[acp]. (3R)-3-Hydroxyoctadecanoyl-[acyl-carrier protein] <=> (2E)-Octadecenoyl-[acp] + H2O (R07764, EC 2.3.1.-, 4.2.1.-). Catalysed by 3-hydroxyacyl-[acyl-carrier-protein] dehydratase: fabZ.
- (2E)-Octadecenoyl-[acp] <=> Octadecanoyl-[acyl-carrier protein]. (2E)-Octadecenoyl-[acp] + NADH + H+ <=> Octadecanoyl-[acyl-carrier protein] + NAD+ (R07765, EC 1.3.1.9). Catalysed by enoyl-[acyl-carrier protein] reductase I: J5A60_06175, J5A60_06205.
- trans-Dec-2-enoyl-[acp] <=> cis-Dec-3-enoyl-[acp] (R07639, EC 5.3.3.14). Catalysed by 3-hydroxyacyl-[acyl-carrier protein] dehydratase / trans-2-decenoyl-[acyl-carrier protein] isomerase: fabA.
- Long-chain fatty acid => Long-chain acyl-CoA. ATP + Long-chain fatty acid + CoA <=> AMP + Diphosphate + Long-chain acyl-CoA (R00390, EC 6.2.1.3). Catalysed by long-chain-fatty-acid---CoA ligase: J5A60_01760, fadD.

## Other genes on the map
- J5A60_01000: acyl carrier protein [K02078]
- J5A60_00915: acyl carrier protein [K02078]
- J5A60_00920: acyl carrier protein [K02078]
- acpP (J5A60_01670): acyl carrier protein [K02078]

## Modules complete in this genome
- beta-Oxidation, acyl-CoA synthesis (M00086)
- Fatty acid biosynthesis, initiation (M00082)
- Fatty acid biosynthesis, elongation (M00083)
